A KEGG organism pathway
Organism: Faecalibaculum rodentium (Prokaryotes > Bacteria > other Bacillota > Faecalibaculum)
The steps and any description are KEGG's general ones. This genome's genes are matched to them by orthology.

[Reaction sequence 1]
1. L-Aspartate => 4-Phospho-L-aspartate. ATP + L-Aspartate <=> ADP + 4-Phospho-L-aspartate (R00480, EC 2.7.2.4). Catalysed by aspartate kinase: AALO17_17540.
2. 4-Phospho-L-aspartate => L-Aspartate 4-semialdehyde. L-Aspartate 4-semialdehyde + Orthophosphate + NADP+ <=> 4-Phospho-L-aspartate + NADPH + H+ (R02291, EC 1.2.1.11). Catalysed by aspartate-semialdehyde dehydrogenase: AALO17_17550.
3. L-Aspartate 4-semialdehyde <=> L-Homoserine. L-Homoserine + NAD+ <=> L-Aspartate 4-semialdehyde + NADH + H+ (R01773, EC 1.1.1.3). Catalysed by homoserine dehydrogenase: AALO17_17530. Alternatively: L-Homoserine + NADP+ <=> L-Aspartate 4-semialdehyde + NADPH + H+ (R01775, EC 1.1.1.3). Catalysed by homoserine dehydrogenase: AALO17_17530.
4. L-Homoserine => O-Phospho-L-homoserine. ATP + L-Homoserine <=> ADP + O-Phospho-L-homoserine (R01771, EC 2.7.1.39). Catalysed by homoserine kinase: AALO17_17510.
5. O-Phospho-L-homoserine => L-Threonine. O-Phospho-L-homoserine + H2O <=> L-Threonine + Orthophosphate (R01466, EC 4.2.3.1). Catalysed by threonine synthase: AALO17_17520.

[Reaction sequence 2 (genes listed for only part of it)]
1. 3-Phospho-D-glycerate <=> 3-Phosphonooxypyruvate. 3-Phospho-D-glycerate + NAD+ <=> 3-Phosphonooxypyruvate + NADH + H+ (R01513, EC 1.1.1.95). Catalysed by D-3-phosphoglycerate dehydrogenase / 2-oxoglutarate reductase: AALO17_03960, AALO17_07300.
2. 3-Phosphonooxypyruvate <=> O-Phospho-L-serine. O-Phospho-L-serine + 2-Oxoglutarate <=> 3-Phosphonooxypyruvate + L-Glutamate (R04173, EC 2.6.1.52). Catalysed by phosphoserine aminotransferase: AALO17_07310.
3. O-Phospho-L-serine => L-Serine. Reaction R00582. No gene is listed for this step.

[Further reactions]
Glycine <=> L-Serine. 5,10-Methylenetetrahydrofolate + Glycine + H2O <=> Tetrahydrofolate + L-Serine (R00945, EC 2.1.2.1). Catalysed by glycine hydroxymethyltransferase: AALO17_04870.
L-Serine => Pyruvate. L-Serine <=> Pyruvate + Ammonia (R00220, EC 4.3.1.17, 4.3.1.19). Catalysed by L-serine dehydratase: AALO17_05220; threonine dehydratase: AALO17_23720.
L-Threonine <=> Glycine. L-Threonine <=> Glycine + Acetaldehyde (R00751, EC 4.1.2.48). Catalysed by threonine aldolase: AALO17_11950.
Glycine <=> L-Allothreonine. L-Allothreonine <=> Glycine + Acetaldehyde (R06171, EC 4.1.2.48). Catalysed by threonine aldolase: AALO17_11950.
L-Threonine => 2-Oxobutanoate. L-Threonine <=> 2-Oxobutanoate + Ammonia (R00996, EC 4.3.1.19). Catalysed by threonine dehydratase: AALO17_23720.
L-Serine => L-Tryptophan. L-Serine + Indoleglycerol phosphate <=> L-Tryptophan + D-Glyceraldehyde 3-phosphate + H2O (R02722, EC 4.2.1.20). Catalysed by tryptophan synthase alpha chain: AALO17_01910; tryptophan synthase beta chain: AALO17_01900.
D-Glycerate => 2-Phospho-D-glycerate. D-Glycerate + ATP <=> 2-Phospho-D-glycerate + ADP (R08572, EC 2.7.1.165). Catalysed by glycerate 2-kinase: AALO17_24540.
2-Phospho-D-glycerate <=> 3-Phospho-D-glycerate (R01518, EC 5.4.2.11, 5.4.2.12). Catalysed by 2,3-bisphosphoglycerate-dependent phosphoglycerate mutase: AALO17_13920; 2,3-bisphosphoglycerate-independent phosphoglycerate mutase: AALO17_20270.

The pathway described above: Glycine, serine and threonine metabolism - Faecalibaculum rodentium
KEGG pathway fro00260
Class: Metabolism > Amino acid metabolism

[Modules complete in this genome]
Threonine biosynthesis, aspartate => homoserine => threonine (M00018)
